Organism: Enhydra lutris kenyoni. Proteins placed by automatic annotation (unreviewed entries).

Sub-pathway: D-glyceraldehyde 3-phosphate and acetaldehyde from 2-deoxy-alpha-D-ribose 1-phosphate
Step 2 of 2: deoxyribose-phosphate aldolase (EC 4.1.2.4). Genes: LOC111142153 (A0A2Y9IU31)
  2-deoxy-D-ribose 5-phosphate = D-glyceraldehyde 3-phosphate + acetaldehyde [RHEA:12821]

Pathway: 2-deoxy-D-ribose 1-phosphate degradation (carbohydrate degradation) in Enhydra lutris kenyoni.
